Urea degradation in Thamnocephalis sphaerospora

Class: Nitrogen metabolism. Proteins placed by automatic annotation (unreviewed entries).

Sub-pathway: CO(2) and NH(3) from urea (urease route)
Step 1 of 1: urease (EC 3.5.1.5). Genes: THASP1DRAFT_29277 (A0A4P9XS42)
  urea + 2 H2O + H(+) = hydrogencarbonate + 2 NH4(+) [RHEA:20557]
